Organism: Setaria italica. PlantSEED functional roles with their genes and reactions; genes were assigned by protein similarity to curated Arabidopsis enzymes.

V-type ATP synthase subunit A (EC 3.6.3.14)
  genes: Si006238m, Si016659m
  ADP [inside] + Phosphate [inside] + 4 H+ [outside] <=> H2O [inside] + ATP [inside] + 3 H+ [inside]
V-type ATP synthase subunit B (EC 3.6.3.14)
  genes: Si017038m, Si006316m
  ADP [inside] + Phosphate [inside] + 4 H+ [outside] <=> H2O [inside] + ATP [inside] + 3 H+ [inside]
V-type ATP synthase subunit C (EC 3.6.3.14)
  genes: Si010360m
  ADP [inside] + Phosphate [inside] + 4 H+ [outside] <=> H2O [inside] + ATP [inside] + 3 H+ [inside]
V-type ATP synthase subunit D (EC 3.6.3.14)
  genes: Si010839m, Si014255m
  ADP [inside] + Phosphate [inside] + 4 H+ [outside] <=> H2O [inside] + ATP [inside] + 3 H+ [inside]
V-type ATP synthase subunit E (EC 3.6.3.14)
  genes: Si002781m, Si024533m, Si003188m
  ADP [inside] + Phosphate [inside] + 4 H+ [outside] <=> H2O [inside] + ATP [inside] + 3 H+ [inside]
V-type ATP synthase subunit F (EC 3.6.3.14)
  genes: Si007501m, Si018691m
  ADP [inside] + Phosphate [inside] + 4 H+ [outside] <=> H2O [inside] + ATP [inside] + 3 H+ [inside]
V-type ATP synthase subunit G (EC 3.6.3.14)
  genes: Si011399m, Si031874m
  ADP [inside] + Phosphate [inside] + 4 H+ [outside] <=> H2O [inside] + ATP [inside] + 3 H+ [inside]
V-type ATP synthase subunit H (EC 3.6.3.14)
  genes: Si029790m
  ADP [inside] + Phosphate [inside] + 4 H+ [outside] <=> H2O [inside] + ATP [inside] + 3 H+ [inside]

PlantSEED subsystem: V-Type ATP synthase (vacuolar).
Class: Energy; Nucleic acids